One subsystem of EMBL GEMs Corynebacterium deserti GIMN1 010, a genome-scale metabolic model of Corynebacterium deserti GIMN1 010: 4 reactions and 11 genes.
The model file names no subsystems; reactions are grouped by the subsystem or pathway that their identifiers have in BiGG, VMH, KEGG or MetaCyc, so a group may be only a fragment of its pathway.

1. Glycerol-3-phosphate dehydrogenase (FAD), EC 1.1.99.5
   FAD + Glycerol 3-phosphate -> Dihydroxyacetone phosphate + FADH2  (cytosol)
   Genes: WP_053545045.1

2. Inositol 2-dehydrogenase, EC 1.1.1.18
   Myo-Inositol + NAD+ -> H+ + NADH + 2-Inosose  (cytosol)
   Genes: WP_053543867.1 or WP_053543873.1 or WP_053545965.1

3. 3-oxoacid CoA-transferase (Succinyl-CoA: acetoacetate), EC 2.8.3.5
   Acetoacetate + Succinyl-CoA -> Acetoacetyl-CoA + Succinate  (cytosol)
   Genes: WP_053544626.1 or (WP_053544626.1 and WP_053544627.1) or (WP_053545474.1 and WP_053546201.1)

4. Fumarate reductase / succinate dehydrogenase (irreversible) (periplasmic, membrane potential dissipating)
   Menaquinone 8 [cytosol] + Succinate [cytosol] + 2 H+ [periplasm] -> Fumarate [cytosol] + 2 H+ [cytosol] + Menaquinol 8 [cytosol]
   Genes: WP_053544030.1 and WP_053544031.1 and WP_053544032.1

Genes: WP_053544030.1, WP_053544031.1, WP_053544032.1, WP_053545045.1, WP_053543867.1, WP_053543873.1, WP_053545965.1, WP_053544626.1, WP_053544627.1, WP_053545474.1, WP_053546201.1

Subsystem: Central Metabolism